Organism: Taenia asiatica. Proteins placed by automatic annotation (unreviewed entries).

Sub-pathway: (R)-mevalonate from acetyl-CoA
Step 2 of 3: hydroxymethylglutaryl-CoA synthase (EC 2.3.3.10). Genes: TASK_LOCUS1155 (A0A0R3VUX7)
  acetoacetyl-CoA + acetyl-CoA + H2O = (3S)-3-hydroxy-3-methylglutaryl-CoA + CoA + H(+) [RHEA:10188]

Pathway: (R)-mevalonate biosynthesis (metabolic intermediate biosynthesis) in Taenia asiatica.
